Organism: Candidatus Kinetoplastidibacterium galati TCC219. Proteins placed by automatic annotation (unreviewed entries).

Member: D-alanine--D-alanine ligase (EC 6.3.2.4). Genes: ddl (ST1E_0978, M1LYY9)
  2 D-alanine + ATP = D-alanyl-D-alanine + ADP + phosphate + H(+) [RHEA:11224]
Member: UDP-N-acetylmuramate dehydrogenase (EC 1.3.1.98). Genes: murB (ST1E_0921, M1MBP3)
  UDP-N-acetyl-alpha-D-muramate + NADP(+) = UDP-N-acetyl-3-O-(1-carboxyvinyl)-alpha-D-glucosamine + NADPH + H(+) [RHEA:12248]
Member: UDP-N-acetylmuramoyl-L-alanine--D-glutamate ligase (EC 6.3.2.9). Genes: murD (ST1E_0982, M1M233)
  UDP-N-acetyl-alpha-D-muramoyl-L-alanine + D-glutamate + ATP = UDP-N-acetyl-alpha-D-muramoyl-L-alanyl-D-glutamate + ADP + phosphate + H(+) [RHEA:16429]
Member: UDP-N-acetylglucosamine 1-carboxyvinyltransferase (EC 2.5.1.7). Genes: murA (ST1E_0254, M1LXI6)
  phosphoenolpyruvate + UDP-N-acetyl-alpha-D-glucosamine = UDP-N-acetyl-3-O-(1-carboxyvinyl)-alpha-D-glucosamine + phosphate [RHEA:18681]
Member: UDP-N-acetylmuramate--L-alanine ligase (EC 6.3.2.8). Genes: murC (ST1E_0979, M1LUQ7)
  UDP-N-acetyl-alpha-D-muramate + L-alanine + ATP = UDP-N-acetyl-alpha-D-muramoyl-L-alanine + ADP + phosphate + H(+) [RHEA:23372]
Member: UDP-N-acetylmuramoyl-L-alanyl-D-glutamate--2,6-diaminopimelate ligase (EC 6.3.2.13); UDP-N-acetylmuramoyl-tripeptide--D-alanyl-D-alanine ligase (EC 6.3.2.10). Genes: murF (ST1E_0984, M1LYZ3)
  UDP-N-acetyl-alpha-D-muramoyl-L-alanyl-D-glutamate + meso-2,6-diaminopimelate + ATP = UDP-N-acetyl-alpha-D-muramoyl-L-alanyl-gamma-D-glutamyl-meso-2,6-diaminopimelate + ADP + phosphate + H(+) [RHEA:23676]
  D-alanyl-D-alanine + UDP-N-acetyl-alpha-D-muramoyl-L-alanyl-gamma-D-glutamyl-meso-2,6-diaminopimelate + ATP = UDP-N-acetyl-alpha-D-muramoyl-L-alanyl-gamma-D-glutamyl-meso-2,6-diaminopimeloyl-D-alanyl-D-alanine + ADP + phosphate + H(+) [RHEA:28374]
Member: peptidoglycan glycosyltransferase (EC 2.4.99.28). Genes: mrdB (ST1E_0104, M1LZ72), ST1E_0155 (M1LZA9)
  [GlcNAc-(1->4)-Mur2Ac(oyl-L-Ala-gamma-D-Glu-L-Lys-D-Ala-D-Ala)](n)-di-trans,octa-cis-undecaprenyl diphosphate + beta-D-GlcNAc-(1->4)-Mur2Ac(oyl-L-Ala-gamma-D-Glu-L-Lys-D-Ala-D-Ala)-di-trans,octa-cis-undecaprenyl diphosphate = [GlcNAc-(1->4)-Mur2Ac(oyl-L-Ala-gamma-D-Glu-L-Lys-D-Ala-D-Ala)](n+1)-di-trans,octa-cis-undecaprenyl diphosphate + di-trans,octa-cis-undecaprenyl diphosphate + H(+) [RHEA:23708]
Member: phospho-N-acetylmuramoyl-pentapeptide-transferase (EC 2.7.8.13). Genes: mraY (ST1E_0983, M1MBU3)
  UDP-N-acetyl-alpha-D-muramoyl-L-alanyl-gamma-D-glutamyl-meso-2,6-diaminopimeloyl-D-alanyl-D-alanine + di-trans,octa-cis-undecaprenyl phosphate = di-trans,octa-cis-undecaprenyl diphospho-N-acetyl-alpha-D-muramoyl-L-alanyl-D-glutamyl-meso-2,6-diaminopimeloyl-D-alanyl-D-alanine + UMP [RHEA:28386]
Member: undecaprenyldiphospho-muramoylpentapeptide beta-N-acetylglucosaminyltransferase (EC 2.4.1.227). Genes: murG (ST1E_0980, M1L9S4)
  di-trans,octa-cis-undecaprenyl diphospho-N-acetyl-alpha-D-muramoyl-L-alanyl-D-glutamyl-meso-2,6-diaminopimeloyl-D-alanyl-D-alanine + UDP-N-acetyl-alpha-D-glucosamine = di-trans,octa-cis-undecaprenyl diphospho-[N-acetyl-alpha-D-glucosaminyl-(1->4)]-N-acetyl-alpha-D-muramoyl-L-alanyl-D-glutamyl-meso-2,6-diaminopimeloyl-D-alanyl-D-alanine + UDP + H(+) [RHEA:31227]
Other members. Genes: ST1E_0138 (M1LV15), murJ (ST1E_0582, M1MAS1)

Pathway: peptidoglycan biosynthesis (cell wall biogenesis) in Candidatus Kinetoplastidibacterium galati TCC219.
